XMP biosynthesis via de novo pathway in Eimeria praecox

Class: Purine metabolism. Proteins placed by automatic annotation (unreviewed entries).

Sub-pathway: XMP from IMP
Step 1 of 1: IMP dehydrogenase (EC 1.1.1.205). Genes: EPH_0005880 (U6G5V3)
  IMP + NAD(+) + H2O = XMP + NADH + H(+) [RHEA:11708]
